# Redox homeostasis > thiol-based redox regulation > peroxiredoxin activities

Organism: Lotus japonicus
Source: MapMan bin assignment (MapMan store resource 543)

Redox homeostasis > thiol-based redox regulation > peroxiredoxin activities > typical 2-Cys peroxiredoxin (2-CysPrx) (2):
lotjagi5g1v0102700, lotjagi1g1v0735500

Redox homeostasis > thiol-based redox regulation > peroxiredoxin activities > atypical 2-Cys peroxiredoxin (PrxQ) (1):
- lotjagi4g1v0321000

Redox homeostasis > thiol-based redox regulation > peroxiredoxin activities > 1-Cys peroxiredoxin (1-CysPrx) (1):
- lotjagi4g1v0020000

Redox homeostasis > thiol-based redox regulation > peroxiredoxin activities > type-2 peroxiredoxin (PrxII) (3):
- lotjagi6g1v0296700
- lotjagi1g1v0680500
- lotjagi2g1v0219400

Identifier: 10.4.2
Parent bin: Redox homeostasis > thiol-based redox regulation
Child terms with annotated genes: Redox homeostasis > thiol-based redox regulation > peroxiredoxin activities > typical 2-Cys peroxiredoxin (2-CysPrx) (2); Redox homeostasis > thiol-based redox regulation > peroxiredoxin activities > atypical 2-Cys peroxiredoxin (PrxQ) (1); Redox homeostasis > thiol-based redox regulation > peroxiredoxin activities > 1-Cys peroxiredoxin (1-CysPrx) (1); Redox homeostasis > thiol-based redox regulation > peroxiredoxin activities > type-2 peroxiredoxin (PrxII) (3)
